Pyridoxine 5'-phosphate biosynthesis in Streptomyces gardneri

Class: Cofactor biosynthesis. Proteins placed by automatic annotation (unreviewed entries).

Sub-pathway: pyridoxine 5'-phosphate from D-erythrose 4-phosphate
Step 3 of 5: phosphoserine transaminase (EC 2.6.1.52). Genes: serC (SGA01_32780, A0A4Y3RLS8)
  4-(phosphooxy)-L-threonine + 2-oxoglutarate = (R)-3-hydroxy-2-oxo-4-phosphooxybutanoate + L-glutamate [RHEA:16573]
  O-phospho-L-serine + 2-oxoglutarate = 3-phosphooxypyruvate + L-glutamate [RHEA:14329]
